RNA biosynthesis > RNA polymerase III-dependent transcription > TFIIIb transcription factor complex > component BDP1
Daucus carota, MapMan bin assignment (PLAZA 5.0)

Identifier: 15.4.3.2
Parent bin: RNA biosynthesis > RNA polymerase III-dependent transcription > TFIIIb transcription factor complex

Genes assigned to this bin (1):
- DCAR_004344
